Organism: Rattus norvegicus (translated from human by orthology)

Regulation collected from pathway and interaction resources:
1. Gsk3a (Glycogen synthase kinase-3 alpha) activates [this gene product] [SignaLink3; PMID 19740771, 23331499]
2. Rps6kb1 (Ribosomal protein S6 kinase beta-1) inhibits [this gene product] [PhosphoSite, RLIMS-P, SIGNOR, iPTMnet; PMID 27365393]
3. Sp1 (Transcription factor Sp1) induces transcription of [this gene product] [DoRothEA-A, HTRI, HTRIdb, ORegAnno, RegNetwork, TFactS, TRED, TRRD, TRRUST, DoRothEA confidence A; PMID 10722737, 10919991]
4. Klf6 (Krueppel-like factor 6) induces transcription of [this gene product] [ORegAnno, TRRUST, DoRothEA confidence A; PMID 10722737]
5. Nfkb1 represses transcription of [this gene product] [TRRUST, DoRothEA confidence D; PMID 12574384]
6. Rela represses transcription of [this gene product] [TRRUST, DoRothEA confidence D; PMID 12574384]
7. Sp3 induces transcription of [this gene product] [DoRothEA-A, HTRI, HTRIdb, RegNetwork, TFactS, TRED, TRRD, TRRUST, DoRothEA confidence A; PMID 10919991]
8. Transcription factors without a cited paper, each regulates transcription of [this gene product]: Ets1 [HOCOMOCO, RegNetwork, TRED, DoRothEA confidence C]
9. Phosphorylation at Ser36 by Rps6kb1 [PhosphoSite, RLIMS-P, SIGNOR; PMID 27365393]
10. Binding partners, no direction known: Alox5 [InnateDB, Lit-BM-17; PMID 19233132]; [this gene product] [BioGRID, DIP, HINT, HPRD, InnateDB, IntAct, Lit-BM-17; PMID 17632546, 17632548, 22139193, 15530365, 10591082, 19233132, 31415176]; Mgst1 [HPRD, InnateDB; PMID 11034337, 7663172, 8954909]

Target: Ltc4s
Identifier: Q925U2
Protein name: Leukotriene C4 synthase